Gut microbiome atlas model msp_1851: genome-scale metabolic model of unclassified Blautia (metagenomic species pangenome msp_1851)
An automatically built model of a metagenomic species pangenome from the Human Gut Microbiome Atlas. It has no gene rules.

The model has 1412 reactions, 1391 metabolites and 0 genes. Metabolites by compartment: cytosol 1247, boundary 143, extracellularC 1.
The model file names no subsystems; reactions are grouped by the subsystem or pathway that their identifiers have in BiGG, VMH, KEGG or MetaCyc, so a group may be only a fragment of its pathway.

Subsystems (reactions, genes):
- Reactions with no subsystem: 382, 0
- Transport: 154, 0
- Exchange and demand reactions: 134, 0
- Purine metabolism: 62, 0
- Pyrimidine metabolism: 43, 0
- Porphyrin and chlorophyll metabolism: 38, 0
- Fatty acid biosynthesis: 33, 0
- Cysteine and methionine metabolism: 22, 0
- Arginine and proline metabolism: 20, 0
- Starch and sucrose metabolism: 19, 0
- Galactose metabolism: 18, 0
- Phenylalanine, tyrosine and tryptophan biosynthesis: 17, 0
- One carbon pool by folate: 17, 0
- Aminoacyl-tRNA biosynthesis: 17, 0
- Alanine, aspartate and glutamate metabolism: 16, 0
- Glycine, serine and threonine metabolism: 16, 0
- Pentose phosphate pathway: 16, 0
- Glycolysis / Gluconeogenesis: 15, 0
- Pentose and glucuronate interconversions: 15, 0
- Terpenoid backbone biosynthesis: 15, 0
- Nicotinate and nicotinamide metabolism: 14, 0
- Glycerolipid metabolism: 14, 0
- Lysine biosynthesis: 13, 0
- Glycerophospholipid metabolism: 12, 0
- Histidine metabolism: 12, 0
- Amino sugar and nucleotide sugar metabolism: 11, 0
- Pantothenate and CoA biosynthesis: 10, 0
- Thiamine metabolism: 10, 0
- Methane metabolism: 10, 0
- Pyruvate metabolism: 9, 0
- Citrate cycle (TCA cycle): 8, 0
- Glyoxylate and dicarboxylate metabolism: 8, 0
- Propanoate metabolism: 8, 0
- Butanoate metabolism: 8, 0
- Peptidoglycan biosynthesis: 8, 0
- Chloroalkane and chloroalkene degradation: 8, 0
- Drug metabolism - other enzymes: 8, 0
- Phenylalanine metabolism: 7, 0
- Ubiquinone and other terpenoid-quinone biosynthesis: 7, 0
- Valine, leucine and isoleucine biosynthesis: 7, 0
- Riboflavin metabolism: 6, 0
- Glutathione metabolism: 6, 0
- Sphingolipid metabolism: 5, 0
- Chlorocyclohexane and chlorobenzene degradation: 5, 0
- Nitrogen metabolism: 4, 0
- Streptomycin biosynthesis: 4, 0
- Fructose and mannose metabolism: 4, 0
- Folate biosynthesis: 4, 0
- Primary bile acid biosynthesis: 4, 0
- Selenocompound metabolism: 4, 0
- Vitamin B6 metabolism: 3, 0
- Taurine and hypotaurine metabolism: 3, 0
- D-Glutamine and D-glutamate metabolism: 3, 0
- D-Alanine metabolism: 3, 0
- Lysine degradation: 3, 0
- Sulfur metabolism: 3, 0
- Carbon fixation in photosynthetic organisms: 3, 0
- Valine, leucine and isoleucine degradation: 3, 0
- Ascorbate and aldarate metabolism: 3, 0
- Lipopolysaccharide biosynthesis: 3, 0
- Drug metabolism - cytochrome P450: 3, 0
- Synthesis and degradation of ketone bodies: 2, 0
- beta-Alanine metabolism: 2, 0
- Biotin metabolism: 2, 0
- Tyrosine metabolism: 2, 0
- Inositol phosphate metabolism: 2, 0
- Aminobenzoate degradation: 2, 0
- L-idonate degradation: 2, 0
- Cyanoamino acid metabolism: 2, 0
- Benzoate degradation: 2, 0
- Tryptophan metabolism: 2, 0
- Steroid biosynthesis: 2, 0
- Phenylpropanoid biosynthesis: 2, 0
- Styrene degradation: 2, 0
- Butirosin and neomycin biosynthesis: 2, 0
- Naphthalene degradation: 2, 0
- Metabolism of xenobiotics by cytochrome P450: 2, 0
- adenosylcobalamin biosynthesis II (aerobic): 2, 0
- Fatty Acid Degradation: 2, 0
- Glycosphingolipid biosynthesis - ganglio series: 2, 0
- (aminomethyl)phosphonate degradation: 1, 0
- superoxide radicals degradation: 1, 0
- Carbon fixation pathways in prokaryotes: 1, 0
- S-methyl-5-thio-alpha-D-ribose 1-phosphate degradation II: 1, 0
- succinoglycan biosynthesis: 1, 0
- sedoheptulose bisphosphate bypass: 1, 0
- Retinol metabolism: 1, 0
- L-lysine biosynthesis I: 1, 0
- L-asparagine degradation III (mammalian): 1, 0
- superpathway of seleno-compound metabolism: 1, 0
- C5-Branched dibasic acid metabolism: 1, 0
- lactose degradation II: 1, 0
- Dioxin degradation: 1, 0
- poly(ribitol phosphate) wall teichoic acid biosynthesis I (B. subtilis): 1, 0
- Xylene degradation: 1, 0
- Limonene and pinene degradation: 1, 0
- Biosynthesis of ansamycins: 1, 0
- glycine betaine biosynthesis IV (from glycine): 1, 0
- long-chain fatty acid activation: 1, 0
- S-adenosyl-L-methionine cycle I: 1, 0
- Ether lipid metabolism: 1, 0
- Penicillin and cephalosporin biosynthesis: 1, 0
- UREA CYCLE: 1, 0
- vancomycin resistance I: 1, 0
- Biosynthesis of unsaturated fatty acids: 1, 0
- superpathway of fatty acid biosynthesis II (plant): 1, 0
- spermine and spermidine degradation I: 1, 0
- superpathway of phospholipid biosynthesis I (bacteria): 1, 0
- Flavone and flavonol biosynthesis: 1, 0
- Phosphonate and phosphinate metabolism: 1, 0
- sulfide oxidation III (persulfide dioxygenase): 1, 0
- ketogluconate metabolism: 1, 0
- ATP biosynthesis: 1, 0
- L-leucine degradation I: 1, 0

Biomass reaction Biomass_Bacteria: 54.613 H2O + 59.98 ATP + 0.001787 NAD + 4.5e-05 NADH + 0.000335 NADPH + 0.000112 NADP + 0.000168 CoA + 0.01128 NH3 + 0.000223 FAD + 0.000223 Pyridoxal phosphate + 0.000223 S-Adenosyl-L-methionine + 0.000279 Acetyl-CoA + 0.2557 L-Glutamate + 0.000223 Heme + 0.003008 Mn2+ + 0.5953 Glycine + 0.003008 Zn2+ + 0.4991 L-Alanine + 0.2091 GTP + 0.3334 L-Lysine + 0.2342 L-Aspartate + 0.000223 GSH + 0.00376 Sulfate + 0.2874 L-Arginine + 0.1298 CTP + 0.2557 L-Glutamine + 0.2097 L-Serine + 0.000223 TPP + 0.003008 Cu2+ + 0.1493 L-Methionine + 0.1401 UTP + 0.004512 Ca2+ + 0.05523 L-Tryptophan + 0.18 L-Phenylalanine + 0.134 L-Tyrosine + 3.1e-05 Malonyl-CoA + 9.8e-05 Succinyl-CoA + 0.08899 L-Cysteine + 0.000223 Tetrahydrofolate + 0.004512 Cl- + 0.4378 L-Leucine + 0.02481 dATP + 0.03327 Putrescine + 0.0921 L-Histidine + 0.000223 5-10-Methylenetetrahydrofolate + 0.2148 L-Proline + 0.2342 L-Asparagine + 0.003008 Co2+ + 0.4119 L-Valine + 0.2465 L-Threonine + 0.000223 10-Formyltetrahydrofolate + 0.000223 Chorismate + 0.000223 Riboflavin + 0.02561 dGTP + 0.007519 Mg + 0.006744 Spermidine + 0.2823 L-Isoleucine + 0.000223 5-Methyltetrahydrofolate + 0.02561 dCTP + 0.02481 TTP + 0.000223 Siroheme + 5.5e-05 Bactoprenyl diphosphate + 0.006767 Fe2+ + 0.006767 fe3 + 0.001345 two linked disacharide tripeptide murein units (uncrosslinked, middle of chain) + 0.000605 two disacharide linked murein units, tripeptide crosslinked tetrapeptide (A2pm->D-ala) (middle of chain) + 0.005381 two linked disacharide tetrapeptide murein units (uncrosslinked, middle of chain) + 0.005448 two disacharide linked murein units, tetrapeptide corsslinked tetrapeptide (A2pm->D-ala) (middle of chain) + 0.000673 three disacharide linked murein units (tetrapeptide crosslinked tetrapeptide (A2pm->D-ala) & tetrapeptide corsslinked tetrapeptide (A2pm->D-ala)) (middle of chain) => 59.81 ADP + 58.8062 Phosphate + 0.7498 PPi + 59.81 H+ + Biomass